EMBL GEMs Tateyamaria omphalii DOK1 4: Mannan Metabolism
Organism: Tateyamaria omphalii DOK1 4
3 reactions and 1 gene.
The model file names no subsystems; reactions are grouped by the subsystem or pathway that their identifiers have in BiGG, VMH, KEGG or MetaCyc, so a group may be only a fragment of its pathway.

- H2O + Mannotetraose → D-Mannose + Mannotriose (beta-1,4) in the cytosol. Mannase, encoded by WP_076626604.1.
- H2O + Mannotriose (beta-1,4) → D-Mannose + Mannobiose (beta-1,4) in the cytosol. Mannase, encoded by WP_076626604.1.
- H2O + Mannobiose (beta-1,4) → 2 D-Mannose in the cytosol. Mannase, encoded by WP_076626604.1.